beta-Alanine metabolism - Candidatus Sulfuricurvum sp. RIFRC-1
KEGG pathway sulr00410
Organism: Candidatus Sulfuricurvum sp. RIFRC-1 (Prokaryotes > Bacteria > Campylobacterota > Sulfuricurvum)
Projected from a reference pathway through KEGG orthologs, so not all of it need apply to this organism.
Class: Metabolism > Metabolism of other amino acids

Reactions:
  beta-Alanine => Pantothenate. ATP + (R)-Pantoate + beta-Alanine <=> AMP + Diphosphate + Pantothenate (R02473, EC 6.3.2.1). Catalysed by pantoate--beta-alanine ligase: B649_10655.
  L-Aspartate => beta-Alanine. L-Aspartate <=> beta-Alanine + CO2 (R00489, EC 4.1.1.11). Catalysed by aspartate 1-decarboxylase: B649_10785.
